MapMan bin: Lipid metabolism > glycerolipid biosynthesis
Species: Brachypodium distachyon
Database: MapMan bin assignment (PLAZA 5.0)
Identifier: 5.2
Parent bin: Lipid metabolism
Child terms with annotated genes: Lipid metabolism > glycerolipid biosynthesis > phosphatidate (32); Lipid metabolism > glycerolipid biosynthesis > diacylglycerol (10); Lipid metabolism > glycerolipid biosynthesis > triacylglycerol (6); Lipid metabolism > glycerolipid biosynthesis > phosphatidylethanolamine (21); Lipid metabolism > glycerolipid biosynthesis > phosphatidylcholine (16); Lipid metabolism > glycerolipid biosynthesis > phosphatidylserine (2); Lipid metabolism > glycerolipid biosynthesis > phosphatidylglycerol (8); Lipid metabolism > glycerolipid biosynthesis > cardiolipin (2)

Lipid metabolism > glycerolipid biosynthesis > phosphatidate (32):
LOC100821695, LOC100822140, LOC100822250, LOC100822952, LOC100823551, LOC100823826, LOC100824232, LOC100825190, LOC100825360, LOC100825849, LOC100828591, LOC100829051, LOC100829511, LOC100830160, LOC100832939, LOC100833649, LOC100833910, LOC100836787, LOC100837979, LOC100838156, LOC100839074, LOC100839316, LOC100839970, LOC100841657, LOC100841828,
LOC100844779, LOC100845289, LOC100845764, LOC100845818, LOC100845996, LOC100846237, LOC100846461

Lipid metabolism > glycerolipid biosynthesis > diacylglycerol (10):
LOC100827782 LOC100839202 LOC100833734 LOC100844411 LOC100846306 LOC100838102 LOC100838994 LOC100822115 LOC100825512 LOC100830036

Lipid metabolism > glycerolipid biosynthesis > triacylglycerol (6):
LOC100840310, LOC100832396, LOC100833274, LOC100835274, LOC100827885, LOC100837764

Lipid metabolism > glycerolipid biosynthesis > phosphatidylethanolamine (21):
LOC100844230, LOC100826364, LOC100836263, LOC100836765, LOC100839129, LOC100837789, LOC100834306, LOC100842358, LOC100832624, LOC100843712, LOC100833363, LOC100829794, LOC100828929, LOC100829470, LOC100828034, LOC100833938, LOC100824135, LOC100838169, LOC100840704, LOC100834656, LOC100846361

Lipid metabolism > glycerolipid biosynthesis > phosphatidylcholine (16):
LOC100825926 LOC100836622 LOC100828291 LOC100841832 LOC100842053 LOC100844469 LOC100834192 LOC100836263 LOC100846311 LOC100828194 LOC100824694 LOC100838589 LOC100833363 LOC100834585 LOC100821817 LOC100822772

Lipid metabolism > glycerolipid biosynthesis > phosphatidylserine (2):
LOC100833489 LOC100836759

Lipid metabolism > glycerolipid biosynthesis > phosphatidylglycerol (8):
- LOC100821503 (putative dual specificity protein phosphatase DSP8)
- LOC100822030 (phosphatidate cytidylyltransferase 1)
- LOC100822733 (putative dual specificity protein phosphatase DSP8)
- LOC100831141 (putative dual specificity protein phosphatase DSP8)
- LOC100833668 (uncharacterized LOC100833668)
- LOC100836536 (phosphatidate cytidylyltransferase 1)
- LOC100838812 (phosphatidate cytidylyltransferase 4, chloroplastic)
- LOC100841265 (cardiolipin synthase (CMP-forming), mitochondrial)

Lipid metabolism > glycerolipid biosynthesis > cardiolipin (2):
- LOC100835470 (probable 1-acylglycerol-3-phosphate O-acyltransferase)
- LOC100828271 (CDP-diacylglycerol--glycerol-3-phosphate 3-phosphatidyltransferase 1, chloroplastic)
